# Arginine and proline metabolism - Formosa sediminum
KEGG pathway fop00330
Organism: Formosa sediminum (Prokaryotes > Bacteria > Bacteroidota > Formosa)
Genes are placed on KEGG's reference pathway by orthology. The organism may not use every step.
Class: Metabolism > Amino acid metabolism

[Proline metabolism (module M00972, complete in this genome)]
1. L-Ornithine <=> L-Glutamate 5-semialdehyde. L-Ornithine + 2-Oxoglutarate <=> L-Glutamate 5-semialdehyde + L-Glutamate (R00667, EC 2.6.1.13). Catalysed by ornithine--oxo-acid transaminase: rocD (FNB79_12655).
2. L-Glutamate 5-semialdehyde <=> (S)-1-Pyrroline-5-carboxylate. L-Glutamate 5-semialdehyde <=> (S)-1-Pyrroline-5-carboxylate + H2O (R03314). Non-enzymatic.
3. (S)-1-Pyrroline-5-carboxylate <=> L-Proline. L-Proline + NAD+ <=> (S)-1-Pyrroline-5-carboxylate + NADH + H+ (R01248, EC 1.5.1.2). Catalysed by pyrroline-5-carboxylate reductase: proC (FNB79_02305), proC (FNB79_09460). Alternatively: L-Proline + NADP+ <=> (S)-1-Pyrroline-5-carboxylate + NADPH + H+ (R01251, EC 1.5.1.2). Catalysed by pyrroline-5-carboxylate reductase: proC.
4. L-Proline => (S)-1-Pyrroline-5-carboxylate. L-Proline + Quinone <=> (S)-1-Pyrroline-5-carboxylate + Hydroquinone (R01253, EC 1.5.5.2). Catalysed by proline dehydrogenase: FNB79_13900.

[Proline biosynthesis, glutamate => proline (module M00015, complete in this genome)]
1. L-Glutamate => L-Glutamyl 5-phosphate. ATP + L-Glutamate <=> ADP + L-Glutamyl 5-phosphate (R00239, EC 2.7.2.11). Catalysed by glutamate 5-kinase: proB (FNB79_09455).
2. L-Glutamyl 5-phosphate => L-Glutamate 5-semialdehyde. L-Glutamate 5-semialdehyde + Orthophosphate + NADP+ <=> L-Glutamyl 5-phosphate + NADPH + H+ (R03313, EC 1.2.1.41). Catalysed by glutamate-5-semialdehyde dehydrogenase: FNB79_09450.
3. L-Glutamate 5-semialdehyde <=> (S)-1-Pyrroline-5-carboxylate. L-Glutamate 5-semialdehyde <=> (S)-1-Pyrroline-5-carboxylate + H2O (R03314). Non-enzymatic.
4. (S)-1-Pyrroline-5-carboxylate <=> L-Proline. Reaction R01251 (proC), as in step 3 of module M00972.

[Further reactions]
N-Succinyl-L-glutamate => L-Glutamate. N-Succinyl-L-glutamate + H2O <=> L-Glutamate + Succinate (R00411, EC 3.5.1.96). Catalysed by succinylglutamate desuccinylase: FNB79_15020.
L-Arginine => Agmatine. L-Arginine <=> Agmatine + CO2 (R00566, EC 4.1.1.19). Catalysed by arginine decarboxylase: FNB79_06135.
N4-Acetylaminobutanal => 4-Acetamidobutanoate. N4-Acetylaminobutanal + NAD+ + H2O <=> 4-Acetamidobutanoate + NADH + H+ (R05050, EC 1.2.1.3). Catalysed by aldehyde dehydrogenase (NAD+): FNB79_02930.
L-Glutamate 5-semialdehyde => L-Glutamate. L-Glutamate 5-semialdehyde + NADP+ + H2O <=> L-Glutamate + NADPH + H+ (R13148, EC 1.2.1.88). Catalysed by 1-pyrroline-5-carboxylate dehydrogenase: pruA (FNB79_06955).
Agmatine => N-Carbamoylputrescine. Agmatine + H2O <=> N-Carbamoylputrescine + Ammonia (R01416, EC 3.5.3.12). Catalysed by agmatine deiminase: FNB79_13680.
N-Carbamoylputrescine => Putrescine. N-Carbamoylputrescine + H2O <=> Putrescine + CO2 + Ammonia (R01152, EC 3.5.1.53). Catalysed by N-carbamoylputrescine amidase: FNB79_13685.
4-Aminobutyraldehyde => 4-Aminobutanoate. 4-Aminobutyraldehyde + NADP+ + H2O <=> 4-Aminobutanoate + NADPH + H+ (R01986, EC 1.2.1.3). Catalysed by aldehyde dehydrogenase (NAD+): FNB79_02930.
4-Aminobutyraldehyde => 4-Aminobutanoate. 4-Aminobutyraldehyde + NAD+ + H2O <=> 4-Aminobutanoate + NADH + H+ (R02549, EC 1.2.1.3). Catalysed by aldehyde dehydrogenase (NAD+): FNB79_02930.
Putrescine => N-Acetylputrescine. Acetyl-CoA + Putrescine <=> CoA + N-Acetylputrescine (R01154, EC 2.3.1.57). Catalysed by diamine N-acetyltransferase: FNB79_00030.
N1-(3-Aminopropyl)agmatine => Urea + Spermidine. N1-(3-Aminopropyl)agmatine + H2O <=> Spermidine + Urea (R10347, EC 3.5.3.24). Catalysed by N1-aminopropylagmatine ureohydrolase: speB (FNB79_06140).
L-Glutamate 5-semialdehyde => L-Glutamate. L-Glutamate 5-semialdehyde + NAD+ + H2O <=> L-Glutamate + NADH + H+ (R00245, EC 1.2.1.88). Catalysed by 1-pyrroline-5-carboxylate dehydrogenase: pruA.
(S)-1-Pyrroline-5-carboxylate => L-Glutamate. (S)-1-Pyrroline-5-carboxylate + NAD+ + 2 H2O <=> L-Glutamate + NADH + H+ (R00707, EC 1.2.1.88). Catalysed by 1-pyrroline-5-carboxylate dehydrogenase: pruA.
L-1-Pyrroline-3-hydroxy-5-carboxylate => Hydroxyproline. Hydroxyproline + NAD+ <=> L-1-Pyrroline-3-hydroxy-5-carboxylate + NADH + H+ (R03291, EC 1.5.1.2). Catalysed by pyrroline-5-carboxylate reductase: proC.
L-1-Pyrroline-3-hydroxy-5-carboxylate => Hydroxyproline. Hydroxyproline + NADP+ <=> L-1-Pyrroline-3-hydroxy-5-carboxylate + NADPH + H+ (R03293, EC 1.5.1.2). Catalysed by pyrroline-5-carboxylate reductase: proC.
L-4-Hydroxyglutamate semialdehyde => L-erythro-4-Hydroxyglutamate. L-erythro-4-Hydroxyglutamate + NADH + H+ <=> L-4-Hydroxyglutamate semialdehyde + NAD+ + H2O (R05051, EC 1.2.1.88). Catalysed by 1-pyrroline-5-carboxylate dehydrogenase: pruA.
L-erythro-4-Hydroxyglutamate => (4R)-4-Hydroxy-2-oxoglutarate. L-erythro-4-Hydroxyglutamate + 2-Oxoglutarate <=> (4R)-4-Hydroxy-2-oxoglutarate + L-Glutamate (R05052, EC 2.6.1.1). Catalysed by aspartate aminotransferase: FNB79_06935, FNB79_07115.
L-1-Pyrroline-3-hydroxy-5-carboxylate => L-erythro-4-Hydroxyglutamate. L-1-Pyrroline-3-hydroxy-5-carboxylate + NAD+ + 2 H2O <=> L-erythro-4-Hydroxyglutamate + NADH + H+ (R04444, EC 1.2.1.88). Catalysed by 1-pyrroline-5-carboxylate dehydrogenase: pruA.
L-1-Pyrroline-3-hydroxy-5-carboxylate => L-erythro-4-Hydroxyglutamate. L-1-Pyrroline-3-hydroxy-5-carboxylate + NADP+ + 2 H2O <=> L-erythro-4-Hydroxyglutamate + NADPH + H+ (R04445, EC 1.2.1.88). Catalysed by 1-pyrroline-5-carboxylate dehydrogenase: pruA.
Peptide => L-Proline. Peptide + H2O <=> L-Proline + Peptide (R00135, EC 3.4.11.5). Catalysed by proline iminopeptidase: pip (FNB79_15365).

[Modules complete in this genome]
Proline biosynthesis, glutamate => proline (M00015)
Proline degradation, proline => glutamate (M00970)
Proline metabolism (M00972)
